DTTP biosynthesis in Sistotremastrum niveocremeum HHB9708

Class: Pyrimidine metabolism. Proteins placed by automatic annotation (unreviewed entries).

Member: thymidylate synthase (EC 2.1.1.45). Genes: SISNIDRAFT_404539 (A0A165A910)
  dUMP + (6R)-5,10-methylene-5,6,7,8-tetrahydrofolate = 7,8-dihydrofolate + dTMP [RHEA:12104]
